(R)-pantothenate biosynthesis in Candidimonas nitroreducens

Class: Cofactor biosynthesis. Proteins placed by automatic annotation (unreviewed entries).

Sub-pathway: (R)-pantoate from 3-methyl-2-oxobutanoate
Step 1 of 2: 3-methyl-2-oxobutanoate hydroxymethyltransferase (EC 2.1.2.11). Genes: panB (CEY11_07400, A0A225MS53)
  (6R)-5,10-methylene-5,6,7,8-tetrahydrofolate + 3-methyl-2-oxobutanoate + H2O = 2-dehydropantoate + (6S)-5,6,7,8-tetrahydrofolate [RHEA:11824]
Step 2 of 2: 2-dehydropantoate 2-reductase (EC 1.1.1.169). Genes: CEY11_24190 (A0A225M234), CEY11_19170 (A0A225M7E4), CEY11_16710 (A0A225M879), CEY11_10575 (A0A225MII7), CEY11_09910 (A0A225ML97), CEY11_02675 (A0A225MX03)
  (R)-pantoate + NADP(+) = 2-dehydropantoate + NADPH + H(+) [RHEA:16233]

Sub-pathway: (R)-pantothenate from (R)-pantoate and beta-alanine
Step 1 of 1: pantoate--beta-alanine ligase (AMP-forming) (EC 6.3.2.1). Genes: panC (CEY11_12460, A0A225MCJ8)
  (R)-pantoate + beta-alanine + ATP = (R)-pantothenate + AMP + diphosphate + H(+) [RHEA:10912]
